A KEGG organism pathway
Organism: Azoarcus olearius BH72 (Prokaryotes > Bacteria > Betaproteobacteria > Azoarcus)
Derived from the reference map by orthology, which does not show that the pathway is active here.

Reaction sequence 1
Step 1: Catechol => 2-Hydroxymuconate semialdehyde. Catechol + Oxygen <=> 2-Hydroxymuconate semialdehyde (R00816, EC 1.13.11.2). Catalysed by catechol 2,3-dioxygenase: lapB1 (azo1844), xylE (azo1858), lapB2 (azo2438).
Step 2: 2-Hydroxymuconate semialdehyde => 2-Hydroxymuconate. 2-Hydroxymuconate semialdehyde + NAD+ + H2O <=> 2-Hydroxymuconate + NADH + H+ (R02762, EC 1.2.1.85). Catalysed by aminomuconate-semialdehyde/2-hydroxymuconate-6-semialdehyde dehydrogenase: lapC (azo1852), nahI (azo2435).
Step 3: 2-Hydroxymuconate <=> gamma-Oxalocrotonate (R03966, EC 5.3.2.6). Catalysed by 4-oxalocrotonate tautomerase: dmpI (azo0131), lapI (azo1855), nahJ (azo2429).
Step 4: gamma-Oxalocrotonate => 2-Hydroxy-2,4-pentadienoate. gamma-Oxalocrotonate <=> 2-Hydroxy-2,4-pentadienoate + CO2 (R02602, EC 4.1.1.77). Catalysed by 2-oxo-3-hexenedioate decarboxylase: lapH (azo1854), nahK (azo2430).
  Alternative to steps 2-4: 2-Hydroxymuconate semialdehyde => 2-Hydroxy-2,4-pentadienoate. 2-Hydroxy-2,4-pentadienoate + Formate <=> 2-Hydroxymuconate semialdehyde + H2O (R02604, EC 3.7.1.9). Catalysed by 2-hydroxymuconate-semialdehyde hydrolase: xylF (azo1968).
Step 5: 2-Hydroxy-2,4-pentadienoate => 4-Hydroxy-2-oxopentanoate. 2-Hydroxy-2,4-pentadienoate + H2O <=> 4-Hydroxy-2-oxopentanoate (R02601, EC 4.2.1.80). Catalysed by 2-keto-4-pentenoate hydratase: mhpD (azo1974); 2-oxopent-4-enoate/cis-2-oxohex-4-enoate hydratase: lapE (azo1853), nahL (azo2434).
Step 6: 4-Hydroxy-2-oxopentanoate => Pyruvate + Acetaldehyde. Acetaldehyde + Pyruvate <=> 4-Hydroxy-2-oxopentanoate (R00750, EC 4.1.3.39). Catalysed by 4-hydroxy-2-oxovalerate/4-hydroxy-2-oxohexanoate aldolase: lapG (azo1857), mhpE (azo1972), nahM (azo2431).
Step 7: Acetaldehyde <=> Acetyl-CoA. Acetaldehyde + CoA + NAD+ <=> Acetyl-CoA + NADH + H+ (R00228, EC 1.2.1.10). Catalysed by acetaldehyde/propanal dehydrogenase: lapF (azo1856), mhpF (azo1973), nahO (azo2432).
Step 8: New starting compound: 4-Methylcatechol => 2-Hydroxy-5-methyl-cis,cis-muconic semialdehyde. 4-Methylcatechol + Oxygen <=> 2-Hydroxy-5-methyl-cis,cis-muconic semialdehyde (R05295, EC 1.13.11.2). Catalysed by catechol 2,3-dioxygenase: lapB1, xylE, lapB2.
Step 9: 2-Hydroxy-5-methyl-cis,cis-muconic semialdehyde => 2-Hydroxy-5-methyl-cis,cis-muconate. 2-Hydroxy-5-methyl-cis,cis-muconic semialdehyde + NAD+ + H2O <=> 2-Hydroxy-5-methyl-cis,cis-muconate + NADH + H+ (R05353, EC 1.2.1.85). Catalysed by aminomuconate-semialdehyde/2-hydroxymuconate-6-semialdehyde dehydrogenase: lapC, nahI.
Step 10: 2-Hydroxy-5-methyl-cis,cis-muconate <=> 2-Oxo-5-methyl-cis-muconate (R05389, EC 5.3.2.6). Catalysed by 4-oxalocrotonate tautomerase: dmpI, lapI, nahJ.
Step 11: 2-Oxo-5-methyl-cis-muconate => 2-Hydroxy-cis-hex-2,4-dienoate. 2-Oxo-5-methyl-cis-muconate <=> 2-Hydroxy-cis-hex-2,4-dienoate + CO2 (R05374, EC 4.1.1.77). Catalysed by 2-oxo-3-hexenedioate decarboxylase: lapH, nahK.
  Alternative to steps 9-11: 2-Hydroxy-5-methyl-cis,cis-muconic semialdehyde => 2-Hydroxy-cis-hex-2,4-dienoate. 2-Hydroxy-5-methyl-cis,cis-muconic semialdehyde + H2O <=> Formate + 2-Hydroxy-cis-hex-2,4-dienoate (R05865, EC 3.7.1.9). Catalysed by 2-hydroxymuconate-semialdehyde hydrolase: xylF.
Step 12: 2-Hydroxy-cis-hex-2,4-dienoate => 4-Hydroxy-2-oxohexanoic acid. 2-Hydroxy-cis-hex-2,4-dienoate + H2O <=> 4-Hydroxy-2-oxohexanoic acid (R05864, EC 4.2.1.132). Catalysed by 2-oxopent-4-enoate/cis-2-oxohex-4-enoate hydratase: lapE, nahL.
Step 13: 4-Hydroxy-2-oxohexanoic acid => Pyruvate + Propanal. Propanal + Pyruvate <=> 4-Hydroxy-2-oxohexanoic acid (R05298, EC 4.1.3.43). Catalysed by 4-hydroxy-2-oxovalerate/4-hydroxy-2-oxohexanoate aldolase: lapG, mhpE, nahM.
Step 14: Propanal => Propanoyl-CoA. Propanal + NAD+ + CoA <=> Propanoyl-CoA + NADH + H+ (R09097, EC 1.2.1.87). Catalysed by acetaldehyde/propanal dehydrogenase: lapF, mhpF, nahO.

Reaction sequence 2
Step 1: Benzene => Phenol. Benzene + Oxygen + NADH + H+ <=> Phenol + NAD+ + H2O (R10042, EC 1.14.13.244). Catalysed by phenol/toluene 2-monooxygenase (NADH) P3/A3: lapN (azo1848), poxD (azo2441); phenol/toluene 2-monooxygenase (NADH) P1/A1: lapL (azo1846), poxB (azo2443); phenol/toluene 2-monooxygenase (NADH) P2/A2: lapM (azo1847), poxC (azo2442); phenol/toluene 2-monooxygenase (NADH) P4/A4: lapO (azo1849), poxE (azo2440); phenol/toluene 2-monooxygenase (NADH) P5/A5: lapP (azo1850), poxF (azo2439); phenol/toluene 2-monooxygenase (NADH) P0/A0: lapK (azo1845), poxA (azo2444).
Step 2: Phenol => Catechol. Phenol + Oxygen + NADH + H+ <=> Catechol + NAD+ + H2O (R10043, EC 1.14.13.244). Catalysed by phenol/toluene 2-monooxygenase (NADH) P3/A3: lapN, poxD; phenol/toluene 2-monooxygenase (NADH) P1/A1: lapL, poxB; phenol/toluene 2-monooxygenase (NADH) P2/A2: lapM, poxC; phenol/toluene 2-monooxygenase (NADH) P4/A4: lapO, poxE; phenol/toluene 2-monooxygenase (NADH) P5/A5: lapP, poxF; phenol/toluene 2-monooxygenase (NADH) P0/A0: lapK, poxA.

Further reactions
  Cyclohexane-1-carboxylate => trans-4-Hydroxycyclohexanecarboxylate. Cyclohexane-1-carboxylate + 2 Reduced ferredoxin + Oxygen + 2 H+ <=> trans-4-Hydroxycyclohexanecarboxylate + 2 Oxidized ferredoxin + H2O (R13327, EC 1.14.15.40). Catalysed by 3-phenylpropionate/trans-cinnamate dioxygenase ferredoxin reductase component: camA (azo2529); ferredoxin, 2Fe-2S: fdx2 (azo2011), fdxP (azo2528).
  3-Oxoadipyl-CoA => Succinyl-CoA + Acetyl-CoA. Succinyl-CoA + Acetyl-CoA <=> CoA + 3-Oxoadipyl-CoA (R00829, EC 2.3.1.16, 2.3.1.174). Catalysed by acetyl-CoA acyltransferase: fadA2 (azo0469); 3-oxoadipyl-CoA thiolase: paaJ1 (azo0310), azo3059.
  2-Carboxy-2,5-dihydro-5-oxofuran-2-acetate <=> 2-Oxo-2,3-dihydrofuran-5-acetate. 2-Carboxy-2,5-dihydro-5-oxofuran-2-acetate <=> 2-Oxo-2,3-dihydrofuran-5-acetate + CO2 (R03470, EC 4.1.1.44). Catalysed by 4-carboxymuconolactone decarboxylase: pcaC (azo3958).
  3,4-Dihydroxybenzoate => 4-Carboxy-2-hydroxymuconate semialdehyde. 3,4-Dihydroxybenzoate + Oxygen <=> 4-Carboxy-2-hydroxymuconate semialdehyde (R01632, EC 1.13.11.8). Catalysed by protocatechuate 4,5-dioxygenase, alpha chain: ligA1 (azo2523), ligA2 (azo2538); protocatechuate 4,5-dioxygenase, beta chain: ligB1 (azo2522), ligB2 (azo2537).
  Parapyruvate => Pyruvate. Parapyruvate <=> 2 Pyruvate (R00008, EC 4.1.3.17). Catalysed by 4-hydroxy-4-methyl-2-oxoglutarate aldolase: azo2541.
  4-Hydroxybenzoate <=> 3,4-Dihydroxybenzoate. 4-Hydroxybenzoate + Oxygen + NADPH + H+ <=> 3,4-Dihydroxybenzoate + NADP+ + H2O (R01298, EC 1.14.13.2). Catalysed by p-hydroxybenzoate 3-monooxygenase: pobA (azo2448).
  4-Hydroxybenzoyl-CoA => 4-Hydroxybenzoate. 4-Hydroxybenzoyl-CoA + H2O <=> 4-Hydroxybenzoate + CoA (R01301, EC 3.1.2.23). Catalysed by 4-hydroxybenzoyl-CoA thioesterase: azo1929, fcbC1 (azo2495), ybgC (azo3044).
  Benzoyl-CoA => 2,3-Epoxy-2,3-dihydrobenzoyl-CoA. Benzoyl-CoA + NADPH + H+ + Oxygen <=> 2,3-Epoxy-2,3-dihydrobenzoyl-CoA + NADP+ + H2O (R09555, EC 1.14.13.208). Catalysed by benzoyl-CoA 2,3-epoxidase subunit A: boxA (azo3058); benzoyl-CoA 2,3-epoxidase subunit B: boxB (azo3057).
  2,3-Epoxy-2,3-dihydrobenzoyl-CoA => 3,4-Didehydroadipyl-CoA semialdehyde. 2,3-Epoxy-2,3-dihydrobenzoyl-CoA + 2 H2O <=> 3,4-Didehydroadipyl-CoA semialdehyde + Formate (R09556, EC 4.1.2.44). Catalysed by benzoyl-CoA-dihydrodiol lyase: azo3056.
  3,4-Didehydroadipyl-CoA semialdehyde => 3,4-Didehydroadipyl-CoA. 3,4-Didehydroadipyl-CoA semialdehyde + NADP+ + H2O <=> 3,4-Didehydroadipyl-CoA + NADPH + H+ (R09554, EC 1.2.1.77). Catalysed by 3,4-dehydroadipyl-CoA semialdehyde dehydrogenase: azo3054.
  3-Hydroxypimeloyl-CoA => 3-Oxopimeloyl-CoA. 3-Hydroxypimeloyl-CoA + NAD+ <=> 3-Oxopimeloyl-CoA + NADH + H+ (R05305, EC 1.1.1.35). Catalysed by 3-hydroxyacyl-CoA dehydrogenase / enoyl-CoA hydratase / 3-hydroxybutyryl-CoA epimerase: fadB1 (azo0465); 3-hydroxyacyl-CoA dehydrogenase: fadB2 (azo0468).
  3-Oxopimeloyl-CoA => Glutaryl-CoA. 3-Oxopimeloyl-CoA + CoA <=> Glutaryl-CoA + Acetyl-CoA (R05586, EC 2.3.1.16). Catalysed by acetyl-CoA acyltransferase: fadA2.
  Glutaryl-CoA => Crotonoyl-CoA. Glutaryl-CoA + Electron-transferring flavoprotein <=> Crotonoyl-CoA + Reduced electron-transferring flavoprotein + CO2 (R02488, EC 1.3.8.6). Catalysed by glutaryl-CoA dehydrogenase: gcdH1 (azo1924), gcdH2 (azo1930).
  Crotonoyl-CoA => (S)-3-Hydroxybutanoyl-CoA. (S)-3-Hydroxybutanoyl-CoA <=> Crotonoyl-CoA + H2O (R03026, EC 4.2.1.17). Catalysed by enoyl-CoA hydratase: paaF1 (azo0790), azo1927; 3-hydroxyacyl-CoA dehydrogenase / enoyl-CoA hydratase / 3-hydroxybutyryl-CoA epimerase: fadB1.
  (S)-3-Hydroxybutanoyl-CoA => Acetoacetyl-CoA. (S)-3-Hydroxybutanoyl-CoA + NADP+ <=> Acetoacetyl-CoA + NADPH + H+ (R01976, EC 1.1.1.157). Catalysed by 3-hydroxybutyryl-CoA dehydrogenase: paaH1 (azo0301), hbdA (azo1028), paaH2 (azo3040).
  Acetoacetyl-CoA => Acetyl-CoA. 2 Acetyl-CoA <=> CoA + Acetoacetyl-CoA (R00238, EC 2.3.1.16, 2.3.1.9). Catalysed by acetyl-CoA C-acetyltransferase: fadAx (azo0393), fadA1 (azo0464), thlA (azo2172), paaJ2 (azo2497); acetyl-CoA acyltransferase: fadA2.
  Benzoate => Benzoyl-CoA. ATP + Benzoate + CoA <=> AMP + Diphosphate + Benzoyl-CoA (R01422, EC 6.2.1.25). Catalysed by benzoate-CoA ligase: bzdA (azo3052).
  3-Hydroxybenzoate => 2,5-Dihydroxybenzoate. 3-Hydroxybenzoate + Oxygen + NADH + H+ <=> 2,5-Dihydroxybenzoate + NAD+ + H2O (R02589, EC 1.14.13.24). Catalysed by 3-hydroxybenzoate 6-monooxygenase: nahG (azo2422).
  2-Hydroxy-2-hydropyrone-4,6-dicarboxylate => 2-Pyrone-4,6-dicarboxylate. 2-Hydroxy-2-hydropyrone-4,6-dicarboxylate + NAD+ <=> 2-Pyrone-4,6-dicarboxylate + NADH + H+ (R04278, EC 1.1.1.312). Catalysed by 2-hydroxy-4-carboxymuconate semialdehyde hemiacetal dehydrogenase: ligC (azo2536).
  2-Pyrone-4,6-dicarboxylate => (1E)-4-Oxobut-1-ene-1,2,4-tricarboxylate. 2-Pyrone-4,6-dicarboxylate + H2O <=> (1E)-4-Oxobut-1-ene-1,2,4-tricarboxylate (R04277, EC 3.1.1.57). Catalysed by 2-pyrone-4,6-dicarboxylate lactonase: ligI (azo2539).
  (1E)-4-Oxobut-1-ene-1,2,4-tricarboxylate => 4-Carboxy-4-hydroxy-2-oxoadipate. 4-Carboxy-4-hydroxy-2-oxoadipate <=> (1E)-4-Oxobut-1-ene-1,2,4-tricarboxylate + H2O (R04478, EC 4.2.1.83). Catalysed by 4-oxalmesaconate hydratase: fldW (azo2542).
  4-Carboxy-4-hydroxy-2-oxoadipate <=> Oxaloacetate + Pyruvate (R00350, EC 4.1.3.17). Catalysed by 4-hydroxy-4-methyl-2-oxoglutarate aldolase: azo2541.
  (1E)-4-Oxobut-1-ene-1,2,4-tricarboxylate <=> (1E,3E)-4-Hydroxybuta-1,3-diene-1,2,4-tricarboxylate (R07839, EC 5.3.2.8). Catalysed by 4-oxalomesaconate tautomerase: fldA (azo2544).
  2-Hydroxy-2-hydropyrone-4,6-dicarboxylate => 2-Pyrone-4,6-dicarboxylate. 2-Hydroxy-2-hydropyrone-4,6-dicarboxylate + NADP+ <=> 2-Pyrone-4,6-dicarboxylate + NADPH + H+ (R04279, EC 1.1.1.312). Catalysed by 2-hydroxy-4-carboxymuconate semialdehyde hemiacetal dehydrogenase: ligC.
  3-Sulfocatechol => 2-Hydroxymuconate. 3-Sulfocatechol + Oxygen + H2O <=> 2-Hydroxymuconate + Sulfite (R07795, EC 1.13.11.2). Catalysed by catechol 2,3-dioxygenase: lapB1, xylE, lapB2.
  Benzoate => (1R,6S)-1,6-Dihydroxycyclohexa-2,4-diene-1-carboxylate. Benzoate + NADH + H+ + Oxygen <=> (1R,6S)-1,6-Dihydroxycyclohexa-2,4-diene-1-carboxylate + NAD+ (R05621, EC 1.14.12.10). Catalysed by benzoate/toluate 1,2-dioxygenase reductase component: oxoR (azo1960).
  Benzoate => (1R,6S)-1,6-Dihydroxycyclohexa-2,4-diene-1-carboxylate. Benzoate + NADPH + H+ + Oxygen <=> (1R,6S)-1,6-Dihydroxycyclohexa-2,4-diene-1-carboxylate + NADP+ (R05622, EC 1.14.12.10). Catalysed by benzoate/toluate 1,2-dioxygenase reductase component: oxoR.

Compounds on the reference map, across all species
Pyruvate; Acetyl-CoA; Oxaloacetate; Acetaldehyde; Catechol; Succinyl-CoA; Phenol; 4-Hydroxybenzoate; Benzoate; 2,3-Dihydroxybenzoate; 3,4-Dihydroxybenzoate; Acetoacetyl-CoA; Benzoyl-CoA; Glutaryl-CoA; Hydroquinone; 3-Hydroxybenzoate; 2-Hydroxy-2,4-pentadienoate; 2,5-Dihydroxybenzoate; 2-Hydroxymuconate semialdehyde; 3-Oxoadipate; Crotonoyl-CoA; Pimeloyl-CoA; (S)-3-Hydroxybutanoyl-CoA; 3-Carboxy-cis,cis-muconate; 2-Carboxy-2,5-dihydro-5-oxofuran-2-acetate; Benzene; Resorcinol; 2-Maleylacetate; 3-Oxoadipyl-CoA; Glutaconyl-1-CoA; cis,cis-Muconate; 2-Hydroxymuconate; 4-Methoxybenzoate; Benzene-1,2,4-triol; 4-Hydroxybenzoyl-CoA; gamma-Oxalocrotonate; 2-Oxo-2,3-dihydrofuran-5-acetate; 4-Hydroxy-2-oxopentanoate; 2-Pyrone-4,6-dicarboxylate; 3-Hydroxy-cis,cis-muconate; 4-Oxocyclohexanecarboxylate; cis-1,2-Dihydrobenzene-1,2-diol; 4-Carboxy-4-hydroxy-2-oxoadipate; (1E,3E)-4-Hydroxybuta-1,3-diene-1,2,4-tricarboxylate; trans-4-Hydroxycyclohexanecarboxylate; (1E)-4-Oxobut-1-ene-1,2,4-tricarboxylate; 3-Carboxy-2-hydroxymuconate semialdehyde; 4-Carboxy-2-hydroxymuconate semialdehyde; 3-Carboxy-2,5-dihydro-5-oxofuran-2-acetate; 2-Hydroxy-2-hydropyrone-4,6-dicarboxylate; Parapyruvate; 4-Methylene-2-oxoglutarate; (1R,6S)-1,6-Dihydroxycyclohexa-2,4-diene-1-carboxylate; Cyclohexa-1,5-diene-1-carbonyl-CoA; 2-Aminobenzenesulfonate; 3-Sulfocatechol; 3-Hydroxypimeloyl-CoA; 3-Oxopimeloyl-CoA; 6-Carboxyhex-2-enoyl-CoA; 6-Hydroxycyclohex-1-ene-1-carbonyl-CoA; Cyclohexa-2,5-diene-1-carbonyl-CoA; Cyclohexa-1,4-diene-1-carbonyl-CoA; Cyclohex-1-ene-1-carbonyl-CoA; 2-Hydroxycyclohexane-1-carbonyl-CoA; 2-Oxocyclohexane-1-carbonyl-CoA; 6-Oxocyclohex-1-ene-1-carbonyl-CoA; Cyclohexane-1-carboxylate; Cyclohexane-1-carbonyl-CoA; 5-Carboxy-2-pentenoyl-CoA; (S)-5-Oxo-2,5-dihydrofuran-2-acetate; 3,4-Didehydroadipyl-CoA; 3,4-Didehydroadipyl-CoA semialdehyde; 2,3-Epoxy-2,3-dihydrobenzoyl-CoA; 2,6-Dihydroxybenzoate; cis-4-Hydroxycyclohexane-1-carboxylate; 4-Oxocyclohex-2-ene-1-carboxylate; 4-Oxocyclohex-2,5-dienecarboxylate

The pathway described above: Benzoate degradation - Azoarcus olearius BH72
KEGG pathway azo00362
Class: Metabolism > Xenobiotics biodegradation and metabolism

Modules complete in this genome
  Benzene degradation, benzene => catechol (M00548)
  Catechol meta-cleavage, catechol => acetyl-CoA / 4-methylcatechol => propanoyl-CoA (M00569)

Related pathways
  Glycolysis / Gluconeogenesis; Citrate cycle (TCA cycle); Tyrosine metabolism; Phenylalanine metabolism; Chlorocyclohexane and chlorobenzene degradation; Aminobenzoate degradation; Folate biosynthesis
